EMBL GEMs Bacillus ligniniphilus L1, a genome-scale metabolic model of Bacillus ligniniphilus L1: subsystems with one or two reactions
The model file names no subsystems; reactions are grouped by the subsystem or pathway that their identifiers have in BiGG, VMH, KEGG or MetaCyc, so a group may be only a fragment of its pathway.

Aromatic Acid Breakdown
- H+ [periplasm] + 3 Hydroxyphenylacetic acid [periplasm] -> H+ [cytosol] + 3 Hydroxyphenylacetic acid [cytosol]. HPA permease, encoded by WP_017727378.1.
- H+ + NADH + O2 + 3 Hydroxyphenylacetic acid -> H2O + NAD+ + 3-4-Dihydroxyphenylacetate in the cytosol. HPA monooxygenase (EC 1.14.14.9), encoded by WP_017727752.1 and WP_017728833.1.

Benzoate degradation
- CoA + 3-Oxoadipyl-CoA -> Acetyl-CoA + Succinyl-CoA in the cytosol. 3-oxoadipyl-CoA thiolase (EC 2.3.1.174), encoded by WP_017728778.1 or WP_035425760.1.

Urea cycle and metabolism of amino groups
- 4-Aminobutanal + H2O + NADP+ -> 4-Aminobutanoate + 2 H+ + NADPH in the cytosol. 4-Aminobutyraldehyde:NAD+ oxidoreductase (EC 1.2.1.3), encoded by WP_017729166.1.

Aromatic Compounds Degradation, B Ketoadipate pathway
- 4-Hydroxybenzoate + H+ + NADPH + O2 -> H2O + NADP+ + 3,4-Dihydroxybenzoate in the cytosol. 4 hydroxybenzoate NADPHoxygen oxidoreductase  3 hydroxylating (EC 1.14.13.33), encoded by WP_017727567.1.

Vitamins & Cofactor Biosynthesis
- Acyl carrier protein + H2O -> Apoprotein + H+ + Pantetheine 4'-phosphate in the cytosol. [acyl-carrier-protein] phosphodiesterase (EC 3.1.4.14), encoded by WP_017725903.1.

Propanoate metabolism
- ATP + CoA + Propionate (n-C3:0) -> AMP + Propanoyl-CoA + Diphosphate in the cytosol. Acetyl-CoA synthase (propionate) (EC 6.2.1.17), encoded by WP_017726554.1 or WP_051045258.1.
- ATP + Bicarbonate + Propanoyl-CoA -> ADP + H+ + (S)-Methylmalonyl-CoA + Phosphate in the cytosol. Propionyl-CoA carboxylase (EC 6.4.1.3), encoded by WP_017726852.1 or WP_017728712.1 or (WP_017726852.1 and WP_017728715.1).

Alternate Carbon, Butanediol Metabolism
- CoA + NAD+ + R Acetoin -> Acetaldehyde + Acetyl-CoA + H+ + NADH in the cytosol. Acetoin dehydrogenase, encoded by WP_017726551.1 and WP_017726552.1 and WP_017726553.1.

Nucleotides
- DAMP + DATP <-> 2 DADP in the cytosol. Adenylate kinase (d form), encoded by WP_017729577.1.
- ATP + H+ + Sulfate -> Adenosine 5'-phosphosulfate + Diphosphate in the cytosol. Sulfate adenylyltransferase (EC 2.7.7.4), encoded by WP_017728245.1.

Transport of unknown mechanism
- Acetamide [extracellular space] <-> Acetamide [cytosol]. Acetamide transport, extracellular, no gene assigned.

Purine metabolism (De novo)
- 5-amino-1-(5-phospho-D-ribosyl)imidazole + ATP + CO2 + H2O -> 5-amino-1-(5-phospho-D-ribosyl)imidazole-4-carboxylate + ADP + 2 H+ + Phosphate in the cytosol. Phosphoribosylaminoimidazole carboxylase  ATP dependent, encoded by WP_017729207.1 and WP_017729208.1.

Stickland Reaction
- 2-Oxoglutarate + D-Alanine <-> D-Glutamate + Pyruvate in the cytosol. D-alanine transaminase (EC 2.6.1.21), encoded by WP_017726982.1.

Redox Metabolism
- Hydrogen peroxide + Methanol -> Formaldehyde + 2 H2O in the cytosol. Peroxidase (multiple substrates) (EC 1.11.1.7), encoded by WP_026105075.1.
- Formaldehyde + H2O + NAD+ -> Formate + 2 H+ + NADH in the cytosol. Aldehyde dehydrogenase  formaldehyde  NAD (EC 1.2.1.46), encoded by WP_017727564.1 or WP_017727865.1.

ATP-driven transport
- ATP [cytosol] + H2O [cytosol] + L-Arginine [extracellular space] -> ADP [cytosol] + L-Arginine [cytosol] + H+ [cytosol] + Phosphate [cytosol]. L-arginine transport via ABC system (EC 3.6.3.21), encoded by WP_017728268.1 and WP_017728270.1 and WP_026105117.1.

Glycine, serine and threonine metabolism
- Betaine aldehyde + H2O + NAD+ -> Glycine betaine + 2 H+ + NADH in the cytosol. Betaine-aldehyde dehydrogenase (EC 1.2.1.8), encoded by WP_017727553.1 or WP_017727865.1.
- Glycine + H+ + Lipoylprotein -> CO2 + S Aminomethyldihydrolipoylprotein in the cytosol. Glycine-cleavage complex (EC 1.4.4.2), encoded by WP_017726977.1 and WP_026105015.1.

Alternate Carbon and Nitrogen source, Amines and Polyamines Metabolism
- Betaine aldehyde + H2O + NADP+ -> Glycine betaine + 2 H+ + NADPH in the cytosol. Betaine-aldehyde dehydrogenase (EC 1.2.1.8), encoded by WP_017727553.1 or WP_017727865.1.

Other function
- Choline + FAD -> Betaine aldehyde + FADH2 in the cytosol. Choline dehydrogenase  FAD dependent (EC 1.1.99.1), encoded by WP_081599686.1.

Putative Transporters
- Cyanate [extracellular space] + H+ [extracellular space] -> Cyanate [cytosol] + H+ [cytosol]. Cyanate transport via proton symport, encoded by WP_017727800.1.
- D-Galactarate [extracellular space] + H+ [extracellular space] <-> D-Galactarate [cytosol] + H+ [cytosol]. D-galactarte transport via proton symport, reversible, no gene assigned.

Secondary transporters
- 2-Dehydro-3-deoxy-D-gluconate [extracellular space] + H+ [extracellular space] <-> 2-Dehydro-3-deoxy-D-gluconate [cytosol] + H+ [cytosol]. 2-dehydro-3-deoxy-D-gluconate transport via proton symport, reversible, no gene assigned.
- H+ [extracellular space] + D-Sorbitol [extracellular space] -> H+ [cytosol] + D-Sorbitol [cytosol]. D sorbitol transport in via proton symport, no gene assigned.

Folate biosynthesis
- Dihydroneopterin -> Glycolaldehyde + 2 Amino 4 hydroxy 6 hydroxymethyl 7 8 dihydropteridine in the cytosol. Dihydroneopterin aldolase, encoded by WP_017729473.1.

Riboflavin metabolism
- GTP + 3 H2O -> Formate + 2 H+ + Diphosphate + 2 5 Diamino 6 hydroxy 4 5 phosphoribosylamino pyrimidine in the cytosol. GTP cyclohydrolase II, encoded by WP_017726462.1 or WP_017728136.1 or WP_017729149.1.
- H+ + H2O + 2 5 Diamino 6 hydroxy 4 5 phosphoribosylamino pyrimidine -> 5-Amino-6-(5'-phosphoribosylamino)uracil + Ammonium in the cytosol. Diaminohydroxyphosphoribosylaminopyrimidine deaminase, encoded by WP_017728138.1.

Fatty acid synthesis
- 3 H+ + Malonyl-[acyl-carrier protein] + 2 NADPH + Octadecanoyl-ACP (n-C18:0ACP) -> Acyl carrier protein + CO2 + H2O + 2 NADP+ + Eicosanoyl-ACP (n-C20:0) in the cytosol. Fatty acid biosynthesis (n-C20:0), no gene assigned.

Methane metabolism
- Formate + NAD+ -> CO2 + NADH in the cytosol. Formate dehydrogenase (EC 1.2.1.2), encoded by WP_017726943.1 and WP_017727246.1.

Energy Metabolism
- 2 Flavodoxin reduced + H+ + NADH + 2 NADP+ <-> 2 Flavodoxin semi oxidized + NAD+ + 2 NADPH in the cytosol. Flavodoxin : nadp reductase, no gene assigned.

Photosynthesis
- H+ + NADP+ + 2 Reduced ferredoxin <-> NADPH + 2 Oxidized ferredoxin in the cytosol. Ferredoxin---NADP+ reductase (EC 1.18.1.2), no gene assigned.
- H+ + NADPH + 0.5 O2 -> H2O + NADP+ in the cytosol. Mehler reaction (EC 1.6.3.2), encoded by WP_026105089.1.

Respiratory chain
- NADP+ + Reduced ferredoxin <-> H+ + NADPH + Oxidized ferredoxin in the cytosol. FRDO (EC 1.18.1.2), no gene assigned.

One carbon pool by folate
- 5,6,7,8-Tetrahydrofolate + S Aminomethyldihydrolipoylprotein -> 5,10-Methylenetetrahydrofolate + Ammonium + Dihydrolipolprotein in the cytosol. Glycine cleavage complex (EC 2.1.2.10), encoded by WP_017726975.1.

Galactose metabolism
- H2O + Tryptophanyl-beta-D-glucuronide -> D-Glucuronate + H+ + L-Tryptophan in the cytosol. Beta-glucuronidase (tryptophanyl), no gene assigned.
- L-Tryptophan + UDP-D-glucuronate <-> UDP + Tryptophanyl-beta-D-glucuronide in the cytosol. Glucuronosyltransferase (tryptophanyl), no gene assigned.

Glutathione metabolism
- 2 Reduced glutathione + Hydrogen peroxide -> Oxidized glutathione + 2 H2O in the cytosol. Glutathione peridoxase (EC 1.11.1.9), encoded by WP_017726960.1 or WP_017729119.1.

Terpenoid backbone biosynthesis
- Hydroxymethylglutaryl CoA -> Acetoacetate + Acetyl-CoA in the cytosol. Hydroxymethylglutaryl-CoA lyase (EC 4.1.3.4), encoded by WP_017728714.1.

Channel-type facilitator
- Potassium [cytosol] + H+ [extracellular space] -> H+ [cytosol] + Potassium [extracellular space]. Potassium transport out via proton antiport, encoded by WP_017726046.1 or WP_017726047.1 or WP_017726048.1 or WP_017726049.1 or WP_017726052.1 or WP_026104926.1.
- Nitrite [cytosol] -> Nitrite [extracellular space]. Nitrite transport, extracellular, encoded by WP_017729265.1.

Starch and sucrose metabolism
- H2O + Maltose -> 2 D-Glucose in the cytosol. Alpha glucosidase (EC 3.2.1.20), encoded by WP_017725894.1.

Inositol phosphate metabolism
- D-Glucose 6-phosphate -> 1D-myo-Inositol 1-phosphate in the cytosol. Myo Inositol 1 phosphate synthase (EC 5.5.1.4), no gene assigned.

1 2 Propanediol Catabolism
- CoA + NAD+ + Propanal <-> H+ + NADH + Propanoyl-CoA in the cytosol. Methylmalonate-semialdehyde dehydrogenase (propanol) (EC 1.2.1.87), no gene assigned.

Wood Ljungadhl Pathway
- H+ + 5,10-Methylenetetrahydrofolate + 2 NADH + Ferredoxin (oxidized form 4:2) <-> 5-Methyltetrahydrofolate + 2 NAD+ + Ferredoxin (reduced form 4:2) in the cytosol. 5,10-methylenetetrahydrofolate reductase (Ferredoxin) Electron bifurcating, no gene assigned.

Purine metabolism
- ATP + IDP -> ADP + ITP in the cytosol. Nucleoside diphosphate kinase  ATPIDP (EC 2.7.4.6), encoded by WP_017728032.1.

Biomass and maintenance functions
- ATP + H2O -> ADP + H+ + Phosphate in the cytosol. Nucleoside-triphosphatase (ATP) (EC 3.6.4.9), encoded by WP_017727261.1 or WP_017728413.1 or WP_017729486.1.
- ATP + H2O -> ADP + H+ + Phosphate in the cytosol. ATP maintenance requirement (EC 3.6.1.15, 3.6.1.3, 3.6.1.5), spontaneous (no gene).

Gluconeogenesis
- H+ + Pyruvate + Lipoamide -> CO2 + S-Acetyldihydrolipoamide in the cytosol. Pyruvate dehydrogenase (lipoamide) (EC 1.2.4.1), no gene assigned.
- CoA + S-Acetyldihydrolipoamide <-> Acetyl-CoA + Dihydrolipoamide in the cytosol. Pyruvate dehydrogenase (dihydrolipoamide) reversible (EC 2.3.1.12), no gene assigned.

Respiration
- ATP + Diphosphate -> ADP + Inorganic triphosphate in the cytosol. Polyphosphate kinase, encoded by WP_017728354.1.

Starch metabolism
- 399 H2O + Pullulan (n=1200 repeat units, alpha-1,4 and alph-1,6 bounds) -> 400 Maltotriose in the extracellular space. Pullulane hydrolysis by alpha-1,6 pullulanase and ?, encoded by WP_017726525.1.

Vitamin B6 metabolism
- O2 + Pyridoxine -> Hydrogen peroxide + Pyridoxal in the cytosol. Pyridoxine oxidase (EC 1.4.3.5), no gene assigned.

Raffinose Metabolism
- H2O + Raffinose -> D-Fructose + Melibiose in the cytosol. Raffinose hydrolyzing enzyme (EC 3.2.1.26), encoded by WP_017725904.1.

Cofactor Metabolism
- Isochorismate + Succinic semialdehyde -> 2-Succinyl-6-hydroxy-2,4-cyclohexadiene-1-carboxylate + Pyruvate in the cytosol. SHCHCS, no gene assigned.

Oxidoreduction of electron transfer metabolites
- H+ + NADPH + Succinyl-CoA <-> CoA + NADP+ + Succinic semialdehyde in the cytosol. Succinyl-coA reductase (NADPH) (EC 1.2.1.76), encoded by WP_017729454.1.

SUCC transport
- ATP [cytosol] + H2O [cytosol] + Succinate [extracellular space] -> ADP [cytosol] + H+ [cytosol] + Phosphate [cytosol] + Succinate [cytosol]. Succinate transport via ABC system, encoded by WP_017726448.1.

Cofactor and Prosthetic Group Metabolism
- Hydrogen peroxide + Reduced thioredoxin -> 2 H2O + Oxidized thioredoxin in the cytosol. Hydrogen peroxide reductase (thioredoxin) (EC 1.11.1.16), encoded by (WP_017726119.1 and WP_026105174.1) or (WP_017727116.1 and WP_017727632.1) or (WP_017727116.1 and WP_017727968.1).

Thiamine metabolism
- H2O + Thiamin -> 4-Amino-5-hydroxymethyl-2-methylpyrimidine + 4-Methyl-5-(2-hydroxyethyl)-thiazole + H+ in the cytosol. Thiaminase (EC 3.5.99.2), encoded by WP_017727759.1.

Tryptophan metabolism
- 2-Oxoglutarate + L-Tryptophan <-> L-Glutamate + Indolepyruvate in the cytosol. Tryptophan transaminase (EC 2.6.1.27), encoded by WP_017727611.1 or WP_017727855.1 or WP_017728721.1 or WP_017729650.1.

UREA CYCLE
- 2 H+ + H2O + Urea -> CO2 + 2 Ammonium in the cytosol. Urease (EC 3.5.1.5), encoded by WP_017729053.1 and WP_017729054.1 and WP_017729055.1.